Pathway: Autophagy - yeast - Cryptococcus neoformans var. grubii H99
KEGG pathway cng04138
Organism: Cryptococcus neoformans var. grubii H99 (Eukaryotes > Fungi > Basidiomycetes > Tremellomycetes)
Genes are placed on KEGG's reference pathway by orthology. The organism may not use every step.
Only part of this genome's gene assignments is listed here.
Class: Cellular Processes > Transport and catabolism

Interactions and regulation (reference wiring, genes placed by orthology)
- CNAG_00321 [RAPTOR]/CNAG_01063 [RAPTOR] binds CNAG_06642 [MTOR].
- CNAG_06107 [MLST8] binds CNAG_06642 [MTOR].
- The complex of CNAG_05005 [ULK2] + CNAG_06552 [SNF1] + CNAG_03791 [SAK1] activates CNAG_06552 [SNF1] by phosphorylation.
- CNAG_06552 [SNF1] indirectly activates CNAG_05005 [ULK2].
- CNAG_00742 [SPT]/CNAG_01477 [SPT] inhibits the complex of CNAG_00321 [RAPTOR]/CNAG_01063 [RAPTOR] + CNAG_06642 [MTOR] + CNAG_06107 [MLST8].
- The complex of CNAG_00321 [RAPTOR]/CNAG_01063 [RAPTOR] + CNAG_06642 [MTOR] + CNAG_06107 [MLST8] activates CNAG_06301 [SCH9] by phosphorylation.
- CNAG_06301 [SCH9] inhibits CNAG_04514 [MAPK7] and CNAG_03024 [RIM15].
- CNAG_04514 [MAPK7] inhibits CNAG_00396 [PKA]/CNAG_04162 [PKA] by phosphorylation.
- CNAG_00396 [PKA]/CNAG_04162 [PKA] indirectly inhibits CNAG_05005 [ULK2] by phosphorylation.
- The complex of CNAG_06174 [EIF2AK4] + CNAG_07778 [EIF2S1] + CNAG_00321 [RAPTOR]/CNAG_01063 [RAPTOR] + CNAG_06642 [MTOR] + CNAG_06107 [MLST8] inhibits CNAG_06174 [EIF2AK4] by phosphorylation.
- CNAG_06174 [EIF2AK4] activates CNAG_07778 [EIF2S1] by phosphorylation.
- CNAG_02177 [PPP2C] indirectly inhibits CNAG_05005 [ULK2] by dephosphorylation.
- CNAG_00390 [MTMR6_7_8] activates 1-Phosphatidyl-1D-myo-inositol 3-phosphate by dephosphorylation.

Genes
- CNAG_00742: serine palmitoyltransferase [K00654; EC 2.3.1.50]
- CNAG_01477: serine palmitoyltransferase [K00654; EC 2.3.1.50]
- CNAG_07778: translation initiation factor 2 subunit 1 [K03237]
- CNAG_00396: AGC/PKA protein kinase [K04345; EC 2.7.11.11]
- CNAG_04162: AGC/PKA protein kinase [K04345; EC 2.7.11.11]
- CNAG_02177: serine/threonine-protein phosphatase PP2A catalytic subunit [K04382; EC 3.1.3.16]
- CNAG_04514: CMGC/MAPK protein kinase [K04464; EC 2.7.11.24]
- CNAG_06600: vesicle-fusing ATPase [K06027; EC 3.6.4.6]
- CNAG_08022: CMGC/CDK/CDK5 protein kinase, variant [K06655; EC 2.7.11.22]
- CNAG_07685: UMF1 family MFS transporter [K06902]
- CNAG_06642: Atypical/PIKK/FRAP protein kinase [K07203; EC 2.7.11.1]
- CNAG_00321: dRaptor [K07204]
- CNAG_01063: WD-repeat protein mip1 [K07204]
- CNAG_06107: G protein beta subunit-like [K08266]
- CNAG_05005: ULK/ULK protein kinase [K08269; EC 2.7.11.1]
- CNAG_02680: VPS15 protein kinase [K08333; EC 2.7.11.1]
- CNAG_01773: beclin 1 [K08334]
- CNAG_00816: microtubule binding protein [K08341]
- CNAG_03306: vesicle transport through interaction with t-SNAREs 1 [K08493]
- CNAG_06552: CAMK/CAMKL/AMPK protein kinase [K12761; EC 2.7.11.1]
- CNAG_03024: AGC protein kinase [K12767; EC 2.7.11.36]
- CNAG_06174: PEK/GCN2 protein kinase [K16196; EC 2.7.11.1]
- CNAG_01601: lipase [K17900; EC 3.1.1.3]
- CNAG_00390: myotubularin [K18083; EC 3.1.3.64, 3.1.3.95]
- CNAG_06301: AGC/Akt protein kinase [K19800; EC 2.7.11.1]
- CNAG_01610: hypothetical protein [K20181]
- CNAG_00971: vacuolar fusion protein MON1 [K20195]
- CNAG_03791: CAMKK/ELM protein kinase [K21157; EC 2.7.11.1]
